# Biotin metabolism - Urbifossiella limnaea
KEGG pathway uli00780
Organism: Urbifossiella limnaea (Prokaryotes > Bacteria > Planctomycetota > Urbifossiella)
Projected from a reference pathway through KEGG orthologs, so not all of it need apply to this organism.
Only part of this genome's gene assignments is listed here.
Class: Metabolism > Metabolism of cofactors and vitamins

Biotin (vitamin H or vitamin B7) is the essential cofactor of biotin-dependent carboxylases, such as pyruvate carboxylase and acetyl-CoA carboxylase. Mammals cannot synthesize biotin, while in bacteria, fungi, and plants it is synthesized from pimelate thioester through different pathways. In E. coli and many organisms, pimelate thioester is derived from malonyl-ACP. The pathway starts with the methylation to malonyl-ACP methyl ester, followed by the fatty acid chain elongation cycle to form pimeloyl-ACP methyl ester, which is then demethylated to form pimeloyl-ACP. Pimeloyl-ACP is converted to biotin through the final four steps in the biotin bicyclic ring assembly, which are conserved among biotin-producing organisms. In B. subtilis, biotin is derived from pimeloyl-ACP formed by oxidative cleavage of long-chain acyl-ACPs. Some bacteria synthesize biotin from pimeloyl-CoA derived from pimelate. Biotin is covalently attached to biotin-dependent carboxylase by biotin protein ligase, also known as holocarboxylase synthase in mammals, to form an active holocarboxylase. After degradation of the biotinylated carboxylase into biocytin, it is further degraded by biotinidase to release free biotin, which is recycled in holocarboxylase synthesis. Biotin is catabolized by beta-oxidation of the valeric acid side chain or oxidation of sulfur in the heterocyclic ring.

## Pimeloyl-ACP biosynthesis, BioC-BioH pathway, malonyl-ACP => pimeloyl-ACP (module M00572, partly present)
Step 1: Malonyl-[acyl-carrier protein] => Malonyl-[acp] methyl ester. Reaction R09543.
Step 2: Malonyl-[acp] methyl ester => 3-Ketoglutaryl-[acp] methyl ester. Malonyl-[acp] methyl ester + Malonyl-[acyl-carrier protein] <=> 3-Ketoglutaryl-[acp] methyl ester + CO2 + Acyl-carrier protein (R10115, EC 2.3.1.179). Catalysed by 3-oxoacyl-[acyl-carrier-protein] synthase II: fabF_1 (ETAA1_44670), fabF_2 (ETAA1_60970), fabF_3 (ETAA1_60980), fabF_4 (ETAA1_63000).
Step 3: 3-Ketoglutaryl-[acp] methyl ester => 3-Hydroxyglutaryl-[acp] methyl ester. 3-Ketoglutaryl-[acp] methyl ester + NADPH + H+ <=> 3-Hydroxyglutaryl-[acp] methyl ester + NADP+ (R10116, EC 1.1.1.100). Catalysed by 3-oxoacyl-[acyl-carrier protein] reductase: fabG_2 (ETAA1_04040), fabG_3 (ETAA1_05120), fabG_4 (ETAA1_15870), fabG_6 (ETAA1_23280), gdhI (ETAA1_23500), fabG_11 (ETAA1_60940), fabG_12 (ETAA1_62220).
Step 4: 3-Hydroxyglutaryl-[acp] methyl ester => Enoylglutaryl-[acp] methyl ester. 3-Hydroxyglutaryl-[acp] methyl ester <=> Enoylglutaryl-[acp] methyl ester + H2O (R10117, EC 4.2.1.59). Catalysed by 3-hydroxyacyl-[acyl-carrier-protein] dehydratase: fabZ_1 (ETAA1_46340), fabZ_2 (ETAA1_60930), fabZ_3 (ETAA1_60960).
Step 5: Enoylglutaryl-[acp] methyl ester => Glutaryl-[acp] methyl ester. Enoylglutaryl-[acp] methyl ester + NADPH + H+ <=> Glutaryl-[acp] methyl ester + NADP+ (R10118, EC 1.3.1.10). Catalysed by enoyl-[acyl-carrier protein] reductase I: fabI (ETAA1_60030).
Step 6: Glutaryl-[acp] methyl ester => 3-Ketopimeloyl-[acp] methyl ester. Glutaryl-[acp] methyl ester + Malonyl-[acyl-carrier protein] <=> 3-Ketopimeloyl-[acp] methyl ester + CO2 + Acyl-carrier protein (R10119, EC 2.3.1.179). Catalysed by 3-oxoacyl-[acyl-carrier-protein] synthase II: fabF_1, fabF_2, fabF_3, fabF_4.
Step 7: 3-Ketopimeloyl-[acp] methyl ester => 3-Hydroxypimeloyl-[acp] methyl ester. 3-Ketopimeloyl-[acp] methyl ester + NADPH + H+ <=> 3-Hydroxypimeloyl-[acp] methyl ester + NADP+ (R10120, EC 1.1.1.100). Catalysed by 3-oxoacyl-[acyl-carrier protein] reductase: fabG_2, fabG_3, fabG_4, fabG_6, gdhI, fabG_11, fabG_12.
Step 8: 3-Hydroxypimeloyl-[acp] methyl ester => Enoylpimeloyl-[acp] methyl ester. 3-Hydroxypimeloyl-[acp] methyl ester <=> Enoylpimeloyl-[acp] methyl ester + H2O (R10121, EC 4.2.1.59). Catalysed by 3-hydroxyacyl-[acyl-carrier-protein] dehydratase: fabZ_1, fabZ_2, fabZ_3.
Step 9: Enoylpimeloyl-[acp] methyl ester => Pimeloyl-[acyl-carrier protein] methyl ester. Enoylpimeloyl-[acp] methyl ester + NADPH + H+ <=> Pimeloyl-[acyl-carrier protein] methyl ester + NADP+ (R10122, EC 1.3.1.10). Catalysed by enoyl-[acyl-carrier protein] reductase I: fabI.
Step 10: Pimeloyl-[acyl-carrier protein] methyl ester => Pimeloyl-[acyl-carrier protein]. Reaction R09725.

## Biotin biosynthesis, pimeloyl-ACP/CoA => biotin (module M00123, partly present)
Step 1: Pimeloyl-[acyl-carrier protein] => 8-Amino-7-oxononanoate. Pimeloyl-[acyl-carrier protein] + L-Alanine <=> 8-Amino-7-oxononanoate + Acyl-carrier protein + CO2 (R10124, EC 2.3.1.47). Catalysed by 8-amino-7-oxononanoate synthase: bioF (ETAA1_30640).
Step 2: New starting compound: Pimeloyl-CoA => 8-Amino-7-oxononanoate. Pimeloyl-CoA + L-Alanine <=> 8-Amino-7-oxononanoate + CoA + CO2 (R03210, EC 2.3.1.47). Catalysed by 8-amino-7-oxononanoate synthase: bioF.
Step 3: 8-Amino-7-oxononanoate => 7,8-Diaminononanoate. S-Adenosyl-L-methionine + 8-Amino-7-oxononanoate <=> S-Adenosyl-4-methylthio-2-oxobutanoate + 7,8-Diaminononanoate (R03231, EC 2.6.1.62). Catalysed by adenosylmethionine---8-amino-7-oxononanoate aminotransferase: bioA (ETAA1_30650).
Step 4: 7,8-Diaminononanoate => Dethiobiotin. Reaction R03182.
Step 5: Dethiobiotin => Biotin. Dethiobiotin + Sulfur donor + 2 S-Adenosyl-L-methionine + 2 e- + 2 H+ <=> Biotin + 2 L-Methionine + 2 5'-Deoxyadenosine (R01078, EC 2.8.1.6). Catalysed by biotin synthase: bioB (ETAA1_30630).

## Further reactions
* Biotin => Biotinyl-5'-AMP. ATP + Biotin <=> Diphosphate + Biotinyl-5'-AMP (R01074, EC 6.3.4.15). Catalysed by BirA family transcriptional regulator, biotin operon repressor / biotin---[acetyl-CoA-carboxylase] ligase: birA (ETAA1_44020).
* Biotinyl-5'-AMP => Holo-[carboxylase]. Biotinyl-5'-AMP + Apo-[carboxylase] <=> AMP + Holo-[carboxylase] (R05145, EC 6.3.4.15). Catalysed by BirA family transcriptional regulator, biotin operon repressor / biotin---[acetyl-CoA-carboxylase] ligase: birA.
